One subsystem of Gut microbiome atlas model msp_0503, a genome-scale metabolic model of Coraliomargarita sp. CAG:312 (metagenomic species pangenome msp_0503): 4 reactions.
The model file names no subsystems; reactions are grouped by the subsystem or pathway that their identifiers have in BiGG, VMH, KEGG or MetaCyc, so a group may be only a fragment of its pathway.

1. Ammonia:(acceptor) oxidoreductase, EC 1.7.1.10, 1.7.99.1
   NADH + 2 H+ + Hydroxylamine -> H2O + NAD + NH3  (cytosol)

2. Nitrile aminohydrolase, EC 3.5.5.1, 3.5.5.2, 3.5.5.5, 3.5.5.7
   2 H2O + R-CN <-> NH3 + Carboxylic acid  (cytosol)

3. ATP:carbamate phosphotransferase, EC 2.7.2.2
   ADP + Carbamoylphosphate -> ATP + H+ + Carbamate  (cytosol)

4. reduced ferredoxin:dinitrogen oxidoreductase (ATP-hydrolysing), EC 1.18.6.1
   16 H2O + 16 ATP + N2 + 8 Reducedferredoxin <-> 16 ADP + 16 Phosphate + 2 NH3 + 6 H+ + 8 Oxidizedferredoxin + H2  (cytosol)

Subsystem: Nitrogen metabolism